Isopentenyl diphosphate biosynthesis via DXP pathway in Agromyces binzhouensis

Class: Isoprenoid biosynthesis. Proteins placed by automatic annotation (unreviewed entries).

Sub-pathway: isopentenyl diphosphate from 1-deoxy-D-xylulose 5-phosphate
Step 1 of 6: 1-deoxy-D-xylulose-5-phosphate reductoisomerase (EC 1.1.1.267). Genes: dxr (ESO86_16940, A0A4V1QQR4)
  2-C-methyl-D-erythritol 4-phosphate + NADP(+) = 1-deoxy-D-xylulose 5-phosphate + NADPH + H(+) [RHEA:13717]
Step 4 of 6: 2-C-methyl-D-erythritol 2,4-cyclodiphosphate synthase (EC 4.6.1.12). Genes: ispF (ESO86_15920, A0A4Q2JA78)
  4-CDP-2-C-methyl-D-erythritol 2-phosphate = 2-C-methyl-D-erythritol 2,4-cyclic diphosphate + CMP [RHEA:23864]
Step 5 of 6: (E)-4-hydroxy-3-methylbut-2-enyl-diphosphate synthase (flavodoxin) (EC 1.17.7.3). Genes: ispG (ESO86_01920, A0A4Q2JWG7)
  (2E)-4-hydroxy-3-methylbut-2-enyl diphosphate + oxidized [flavodoxin] + H2O + 2 H(+) = 2-C-methyl-D-erythritol 2,4-cyclic diphosphate + reduced [flavodoxin] [RHEA:43604]
Step 6 of 6: 4-hydroxy-3-methylbut-2-enyl diphosphate reductase (EC 1.17.7.4). Genes: ispH (ESO86_15250, A0A4Q2J947)
  dimethylallyl diphosphate + 2 oxidized [2Fe-2S]-[ferredoxin] + H2O = (2E)-4-hydroxy-3-methylbut-2-enyl diphosphate + 2 reduced [2Fe-2S]-[ferredoxin] + 2 H(+) [RHEA:24825]
  isopentenyl diphosphate + 2 oxidized [2Fe-2S]-[ferredoxin] + H2O = (2E)-4-hydroxy-3-methylbut-2-enyl diphosphate + 2 reduced [2Fe-2S]-[ferredoxin] + 2 H(+) [RHEA:24488]
